D-Amino acid metabolism - Desulfomicrobium baculatum
KEGG pathway dba00470
Organism: Desulfomicrobium baculatum (Prokaryotes > Bacteria > Thermodesulfobacteriota > Desulfomicrobium)
The steps and any description are KEGG's general ones. This genome's genes are matched to them by orthology.
Class: Metabolism > Metabolism of other amino acids

## Reactions
- L-Histidine <=> D-Histidine (R12313, EC 5.1.1.24). Catalysed by histidine racemase: Dbac_1615.
- L-Alanine <=> D-Alanine (R00401, EC 5.1.1.1). Catalysed by alanine racemase: Dbac_0425.
- D-Alanine => D-Alanyl-D-alanine. ATP + 2 D-Alanine <=> ADP + Orthophosphate + D-Alanyl-D-alanine (R01150, EC 6.3.2.4). Catalysed by D-alanine-D-alanine ligase: Dbac_1775, Dbac_1774, Dbac_0136.
- D-Glutamine => D-Glutamate. D-Glutamine + H2O <=> D-Glutamate + Ammonia (R01579, EC 3.5.1.2). Catalysed by phosphoribosylformylglycinamidine synthase subunit PurQ / glutaminase: Dbac_0157.
- D-Glutamate => UDP-N-acetylmuramoyl-L-alanyl-D-glutamate. ATP + UDP-N-acetylmuramoyl-L-alanine + D-Glutamate <=> ADP + Orthophosphate + UDP-N-acetylmuramoyl-L-alanyl-D-glutamate (R02783, EC 6.3.2.9). Catalysed by UDP-N-acetylmuramoylalanine--D-glutamate ligase: Dbac_2608.
- L-Glutamate <=> D-Glutamate (R00260, EC 5.1.1.3). Catalysed by glutamate racemase: Dbac_1386.
- LL-2,6-Diaminoheptanedioate <=> meso-2,6-Diaminoheptanedioate (R02735, EC 5.1.1.7). Catalysed by diaminopimelate epimerase: Dbac_0648.
- meso-2,6-Diaminoheptanedioate => L-Lysine. meso-2,6-Diaminoheptanedioate <=> L-Lysine + CO2 (R00451, EC 4.1.1.20). Catalysed by diaminopimelate decarboxylase: Dbac_1468.
